Lipid IV(A) biosynthesis in Mucilaginibacter gossypiicola

Class: Glycolipid biosynthesis. Proteins placed by automatic annotation (unreviewed entries).

Sub-pathway: lipid IV(A) from (3R)-3-hydroxytetradecanoyl-[acyl-carrier-protein] and UDP-N-acetyl-alpha-D-glucosamine
Step 2 of 6: UDP-3-O-acyl-N-acetylglucosamine deacetylase (EC 3.5.1.108). Genes: lpxC (SAMN05192574_102790, A0A1H8EPK1)
  a UDP-3-O-[(3R)-3-hydroxyacyl]-N-acetyl-alpha-D-glucosamine + H2O = a UDP-3-O-[(3R)-3-hydroxyacyl]-alpha-D-glucosamine + acetate [RHEA:67816]
Step 6 of 6: tetraacyldisaccharide 4'-kinase (EC 2.7.1.130). Genes: lpxK (SAMN05192574_112107, A0A1H8SE78)
  a lipid A disaccharide + ATP = a lipid IVA + ADP + H(+) [RHEA:67840]
